4-aminobutanoate degradation in Rhizophagus irregularis DAOM 181602=DAOM 197198

Class: Amino-acid degradation. Proteins placed by automatic annotation (unreviewed entries).

Member: succinate-semialdehyde dehydrogenase (NAD(+)) (EC 1.2.1.24); succinate-semialdehyde dehydrogenase [NAD(P)(+)] (EC 1.2.1.16); succinate-semialdehyde dehydrogenase (NADP(+)) (EC 1.2.1.79). Genes: GLOIN_2v1782695 (U9T6T9)
  succinate semialdehyde + NAD(+) + H2O = succinate + NADH + 2 H(+) [RHEA:13217]
  succinate semialdehyde + NADP(+) + H2O = succinate + NADPH + 2 H(+) [RHEA:13213]
